# AA19G00212 targets

Organism: Aethionema arabicum
Source: PlantRegMap
Method: promoter motif matches that lie in conserved elements or pass the FunTFBS conservation filter

Targets with a functional binding site (FunTFBS) (7):
AA29G00308, AA636G00001, AA18G00122, AA6G00316, AA31G00378, AA19G00341, AA40G00611

Targets with a motif in a conserved element (33):
AA102G00257, AA10G00196, AA114G00021, AA11G00102, AA123G00171, AA191G00005, AA1G00092, AA1G00161, AA20G00061, AA25G00016, AA26G00037, AA26G00497, AA26G00570, AA30G00057, AA30G00094, AA30G00188, AA30G00327, AA31G00019, AA31G00283, AA31G00619, AA32G01055, AA39G00216, AA39G00280, AA40G00320, AA40G00600,
AA53G00503, AA53G00562, AA53G01090, AA65G00072, AA65G00205, AA8G00036, AA93G00096, AA9G00035
